Organism: Homo sapiens
Evidence: text mining, prediction, high-throughput screens or automatic expansion of pathway diagrams; not curated as such by hand

Text-mined or predicted regulation:
NR3C1 (Glucocorticoid receptor) induces transcription of [this gene product] [ENCODE-proximal, GEREDB; PMID 19278840]
SMAD3 (SMAD family member 3) induces transcription of [this gene product] [GEREDB; PMID 18631173]
Transcription factors without a cited paper, each regulates transcription of [this gene product]: CEBPA, CTCF, E2F4, ESR1, FOXA1, GATA3, HNF4A, PRDM14, TFAP2C [PAZAR, DoRothEA confidence D]; EGR1, FOS [ARACNe-GTEx, PAZAR, DoRothEA confidence D]; JUND, MAFF, RAD21, TBP [ENCODE-proximal]; MYBL2, RFX5 [ReMap, DoRothEA confidence D]; STAT1 [HOCOMOCO, PAZAR, DoRothEA confidence C]

Target: RHOB
Identifier: P62745
Protein name: Rho-related GTP-binding protein RhoB